FoF1-type ATP synthase in Sphaerotilus sulfidivorans D-507

Genome GCF_008329925.1 (Betaproteobacteria); 9 of 12 orthologous groups present.

- AtpA, FoF1-type ATP synthase, alpha subunit (COG0056; EC 7.1.2.2): EWH46_RS02215 (WP_149502463.1, 512 aa)
- AtpD, FoF1-type ATP synthase, beta subunit (COG0055; EC 7.1.2.2): EWH46_RS02225 (WP_149502465.1, 470 aa)
- AtpG, FoF1-type ATP synthase, gamma subunit (COG0224; EC 7.1.2.2): EWH46_RS02220 (WP_149502464.1, 294 aa)
- AtpH, FoF1-type ATP synthase, delta subunit (COG0712; EC 7.1.2.2): EWH46_RS02210 (WP_037483080.1, 177 aa)
- AtpC, FoF1-type ATP synthase, epsilon subunit (COG0355; EC 7.1.2.2): EWH46_RS02230 (WP_149502466.1, 138 aa)
- AtpB, FoF1-type ATP synthase, membrane subunit a (COG0356; EC 7.1.2.2): EWH46_RS02195 (WP_037483068.1, 294 aa)
- AtpF, FoF1-type ATP synthase, membrane subunit b or b' (COG0711; EC 7.1.2.2): EWH46_RS02205 (WP_037483075.1, 156 aa)
- AtpE, FoF1-type ATP synthase, membrane subunit c/Archaeal/vacuolar-type H+-ATPase, subunit K (COG0636; EC 7.1.2.2): EWH46_RS02200 (WP_012348532.1, 82 aa)
- AtpI, FoF1-type ATP synthase accessory protein AtpI (COG3312; EC 7.1.2.2): EWH46_RS02190 (WP_149502462.1, 173 aa)
Not found in this genome: AtpZ (COG5336), Atp1 (COG5756), AtpR (COG5757)
